# Fructose Metabolism (SMP0422547, PW435901)

Organism: Odoribacter laneus YIT 12061
Category: Metabolite Pathway / Metabolic
Propagated by homology from SMP0000930

## Summary
Fructose metabolism begins with the transport of Beta-D-fructofuranose through a fructose PTS permease, resulting in a Beta-D-fructofuranose 1-phosphate. This compound is phosphorylated by an ATP driven 1-phosphofructokinase resulting in a fructose 1,6-biphosphate. This compound can either react with a fructose bisphosphate aldolase class 1 resulting in D-glyceraldehyde 3-phosphate and a dihydroxyacetone phosphate or through a fructose biphosphate aldolase class 2 resulting in a D-glyceraldehyde 3-phosphate. This compound can then either react in a reversible triosephosphate isomerase resulting in a dihydroxyacetone phosphate or react with a phosphate through a NAD dependent Glyceraldehyde 3-phosphate dehydrogenase resulting in a glyceric acid 1,3-biphosphate. This compound is desphosphorylated by a phosphoglycerate kinase resulting in a 3-phosphoglyceric acid.This compound in turn can either react with a 2,3-bisphosphoglycerate-independent phosphoglycerate mutase or a 2,3-bisphosphoglycerate-independent phosphoglycerate mutase resulting in a 2-phospho-D-glyceric acid. This compound interacts with an enolase resulting in a phosphoenolpyruvic acid and water. Phosphoenolpyruvic acid can react either through a AMP driven phosphoenoylpyruvate synthase or a ADP driven pyruvate kinase protein complex resulting in a pyruvic acid. Pyruvic acid reacts with CoA through a NAD driven pyruvate dehydrogenase complex resulting in a carbon dioxide and a Acetyl-CoA which gets incorporated into the TCA cycle pathway.

## Reactions among these elements
1. Dihydroxyacetone phosphate <=> D-Glyceraldehyde 3-phosphate; enzyme: Triosephosphate isomerase, triosephosphate isomerase
2. Glyceric acid 1,3-biphosphate + Adenosine diphosphate => Adenosine triphosphate + 3-Phosphoglyceric acid; enzyme: phosphoglycerate kinase
3. 3-Phosphoglyceric acid => 2-Phospho-D-glyceric acid; enzyme: 2,3-bisphosphoglycerate-independent phosphoglycerate mutase
4. 2-Phospho-D-glyceric acid => Phosphoenolpyruvic acid + Water; enzyme: enolase
5. Phosphoenolpyruvic acid + Adenosine diphosphate + Hydrogen Ion => Adenosine triphosphate + Pyruvic acid; enzyme: pyruvate kinase, Pyruvate kinase
6. NAD + Coenzyme A + Pyruvic acid => Acetyl-CoA + Carbon dioxide + NADH

## Proteins
Phosphoglycerate kinase; 2,3-bisphosphoglycerate-dependent phosphoglycerate mutase; Enolase; Pyruvate kinase; Carbohydrate kinase; Fructose-bisphosphate aldolase; Triosephosphate isomerase; 2,3-bisphosphoglycerate-independent phosphoglycerate mutase

## Genes in the diagram
HMPREF9449_01459, HMPREF9449_00212

## Compounds and other labels in the diagram
2-Phospho-D-glyceric acid; 3-Phosphoglyceric acid; Acetyl-CoA; Adenosine diphosphate; Adenosine monophosphate; Adenosine triphosphate; Carbon dioxide; Coenzyme A; D-Glyceraldehyde 3-phosphate; Dihydroxyacetone phosphate; Fructose 1,6-bisphosphate; Glyceric acid 1,3-biphosphate; Hydrogen Ion; Magnesium; NAD; NADH; Phosphate; Phosphoenolpyruvic acid; Protein; Pyruvic acid; Rhamnose; Water; β-D-fructofuranose; β-D-fructofuranose 1-phosphate